TRNA-queuosine biosynthesis in Hoylesella buccalis ATCC 35310

Class: tRNA modification. Proteins placed by automatic annotation (unreviewed entries).

Member: preQ1 synthase (EC 1.7.1.13). Genes: queF (HMPREF0650_0541, D1W8K8)
  7-aminomethyl-7-carbaguanine + 2 NADP(+) = 7-cyano-7-carbaguanine + 2 NADPH + 3 H(+) [RHEA:13409]
Member: tRNA-guanosine(34) preQ1 transglycosylase (EC 2.4.2.29). Genes: tgt (HMPREF0650_1147, D1W6D9)
  7-aminomethyl-7-carbaguanine + guanosine(34) in tRNA = 7-aminomethyl-7-carbaguanosine(34) in tRNA + guanine [RHEA:24104]
